Organism: Setaria viridis
Source: MapMan bin assignment (PLAZA 5.0)

TRNA/rRNA cytidine acetyltransferase (1):
LOC117849941

Adaptor protein (1):
- LOC117833033 (uncharacterized LOC117833033)

MapMan bin: RNA processing > RNA modification > acetylation
Identifier: 16.5.9
Parent bin: RNA processing > RNA modification
Child terms with annotated genes: RNA processing > RNA modification > acetylation > tRNA/rRNA cytidine acetyltransferase (1); RNA processing > RNA modification > acetylation > adaptor protein (1)
